Glycolysis in Mycoplasma crocodyli MP145

Class: Carbohydrate degradation. Proteins placed by automatic annotation (unreviewed entries).

Sub-pathway: D-glyceraldehyde 3-phosphate and glycerone phosphate from D-glucose
Step 2 of 4: glucose-6-phosphate isomerase (EC 5.3.1.9). Genes: pgi (MCRO_0270, D5E579)
  alpha-D-glucose 6-phosphate = beta-D-fructose 6-phosphate [RHEA:11816]
Step 3 of 4: 6-phosphofructokinase (EC 2.7.1.11). Genes: pfkA (MCRO_0483, D5E5R5)
  beta-D-fructose 6-phosphate + ATP = beta-D-fructose 1,6-bisphosphate + ADP + H(+) [RHEA:16109]

Sub-pathway: pyruvate from D-glyceraldehyde 3-phosphate
Step 2 of 5: phosphoglycerate kinase (EC 2.7.2.3). Genes: pgk (MCRO_0456, D5E5P0)
  (2R)-3-phosphoglycerate + ATP = (2R)-3-phospho-glyceroyl phosphate + ADP [RHEA:14801]
Step 3 of 5: phosphoglycerate mutase (2,3-diphosphoglycerate-dependent) (EC 5.4.2.11); phosphoglycerate mutase (2,3-diphosphoglycerate-independent) (EC 5.4.2.12). Genes: gpmI (MCRO_0032, D5E4M3)
  (2R)-2-phosphoglycerate = (2R)-3-phosphoglycerate [RHEA:15901]
Step 4 of 5: phosphopyruvate hydratase (EC 4.2.1.11). Genes: eno (MCRO_0018, D5E4K9)
  (2R)-2-phosphoglycerate = phosphoenolpyruvate + H2O [RHEA:10164]
Step 5 of 5: pyruvate kinase (EC 2.7.1.40). Genes: pyk (MCRO_0524, D5E5V1)
  pyruvate + ATP = phosphoenolpyruvate + ADP + H(+) [RHEA:18157]
